DNA replication in Abyssibacter profundi

Class: Genetic information processing. Proteins placed by automatic annotation (unreviewed entries).

Member: ribonucleoside-diphosphate reductase (EC 1.17.4.1). Genes: DEH80_03230 (A0A363UND8), DEH80_03225 (A0A363UNJ6)
  a 2'-deoxyribonucleoside 5'-diphosphate + [thioredoxin]-disulfide + H2O = a ribonucleoside 5'-diphosphate + [thioredoxin]-dithiol [RHEA:23252]
